Nitrogen metabolism in Temnothorax longispinosus

Class: Energy metabolism. Proteins placed by automatic annotation (unreviewed entries).

Member: glutamate synthase (NADH) (EC 1.4.1.14). Genes: DBV15_10218 (A0A4S2L0D5)
  2 L-glutamate + NAD(+) = L-glutamine + 2-oxoglutarate + NADH + H(+) [RHEA:13753]
